# C5-Branched dibasic acid metabolism - Halomonas campaniensis
KEGG pathway hcs00660
Organism: Halomonas campaniensis (Prokaryotes > Bacteria > other Gammaproteobacteria > Halomonas)
The steps and any description are KEGG's general ones. This genome's genes are matched to them by orthology.
Class: Metabolism > Carbohydrate metabolism

## Isoleucine biosynthesis, pyruvate => 2-oxobutanoate (module M00535, partly present)
1) Pyruvate => (R)-2-Methylmalate. Reaction R07399. No gene is listed for this step.
2) (R)-2-Methylmalate <=> 2-Methylmaleate. (R)-2-Methylmalate <=> 2-Methylmaleate + H2O (R03896, EC 4.2.1.35). Catalysed by 3-isopropylmalate/(R)-2-methylmalate dehydratase large subunit: FF32_13950; 3-isopropylmalate/(R)-2-methylmalate dehydratase small subunit: FF32_13955.
3) 2-Methylmaleate <=> D-erythro-3-Methylmalate. 2-Methylmaleate + H2O <=> D-erythro-3-Methylmalate (R03898, EC 4.2.1.35). Catalysed by 3-isopropylmalate/(R)-2-methylmalate dehydratase large subunit: FF32_13950; 3-isopropylmalate/(R)-2-methylmalate dehydratase small subunit: FF32_13955.
4) D-erythro-3-Methylmalate <=> 2-Oxobutanoate. 2-Oxobutanoate + CO2 + NADH + H+ <=> D-erythro-3-Methylmalate + NAD+ (R00994, EC 1.1.1.85). Catalysed by 3-isopropylmalate dehydrogenase: FF32_13960.

## Further reactions
Pyruvate => (S)-2-Acetolactate. (S)-2-Acetolactate + CO2 <=> 2 Pyruvate (R00226, EC 2.2.1.6). Catalysed by acetolactate synthase I/II/III large subunit: FF32_03035, FF32_03355; acetolactate synthase I/III small subunit: ilvH (FF32_03030).
Itaconate <=> Itaconyl-CoA. ATP + Itaconate + CoA <=> ADP + Orthophosphate + Itaconyl-CoA (R02404, EC 6.2.1.5). Catalysed by succinyl-CoA synthetase alpha subunit: FF32_11205; succinyl-CoA synthetase beta subunit: sucC (FF32_11200).
